Organism: Arabis alpina
Source: PlantRegMap
Method: promoter motif matches that lie in conserved elements or pass the FunTFBS conservation filter

Targets with a functional binding site (FunTFBS) (69):
AALP_AA1G004900, AALP_AA1G005000, AALP_AA1G022000, AALP_AA1G120500, AALP_AA1G120700, AALP_AA1G120800, AALP_AA1G143100, AALP_AA1G211700, AALP_AA1G240900, AALP_AA1G267300, AALP_AA1G285400, AALP_AA1G308800, AALP_AA1G325500, AALP_AA1G349400, AALP_AA1G349700, AALP_AA1G349800, AALP_AA2G154100, AALP_AA2G168800, AALP_AA2G211000, AALP_AA2G236200, AALP_AA2G256300, AALP_AA2G256400, AALP_AA3G028500, AALP_AA3G051200, AALP_AA3G086600,
AALP_AA3G087900, AALP_AA3G099200, AALP_AA3G119600, AALP_AA3G212400, AALP_AA3G265700, AALP_AA3G314900, AALP_AA3G376200, AALP_AA4G041700, AALP_AA4G056300, AALP_AA4G061100, AALP_AA4G073800, AALP_AA4G194800, AALP_AA4G205200, AALP_AA5G108900, AALP_AA5G149700, AALP_AA5G219300, AALP_AA5G222300, AALP_AA5G234100, AALP_AA5G268800, AALP_AA6G028000, AALP_AA6G152800, AALP_AA6G300300, AALP_AA7G143200, AALP_AA7G151300, AALP_AA7G190800,
AALP_AA7G210100, AALP_AA7G269100, AALP_AA8G074100, AALP_AA8G119600, AALP_AA8G143800, AALP_AA8G260600, AALP_AA8G261300, AALP_AA8G261400, AALP_AA8G276000, AALP_AA8G316500, AALP_AA8G376900, AALP_AA8G470100, AALP_AA8G489900, AALP_AAs43032U000600, AALP_AAs45426U000200, AALP_AAs49362U000500, AALP_AAs50735U000200, AALP_AAs59400U000600, AALP_AAs70859U000100

Targets with a motif in a conserved element (155):
AALP_AA5G281900, AALP_AA1G106900, AALP_AA8G502600, AALP_AA4G009600, AALP_AA5G207900, AALP_AA8G388100, AALP_AA8G140000, AALP_AA7G268000, AALP_AA6G041300, AALP_AA5G024900, AALP_AA7G110900, AALP_AA2G228300, AALP_AA3G350500, AALP_AA5G093600, AALP_AAs60756U000100, AALP_AA5G137800, AALP_AA4G194900, AALP_AA6G124800, AALP_AA8G096800, AALP_AA2G259100, AALP_AA2G050600, AALP_AA8G042800, AALP_AA8G019600, AALP_AA3G338400, AALP_AA8G079300,
AALP_AA1G245700, AALP_AA1G017400, AALP_AA3G141000, AALP_AA2G102000, AALP_AA6G228900, AALP_AA5G037000, AALP_AA5G131900, AALP_AA5G040600, AALP_AA8G091000, AALP_AA3G093000, AALP_AA1G101000, AALP_AA3G099700, AALP_AA5G043100, AALP_AA5G147100, AALP_AA5G093500, AALP_AA1G212200, AALP_AA4G056600, AALP_AA8G396100, AALP_AA5G261800, AALP_AA6G209400, AALP_AA2G236900, AALP_AA1G314800, AALP_AA5G177800, AALP_AA4G241400, AALP_AA5G048000,
AALP_AA8G168600, AALP_AA4G214100, AALP_AA2G175000, AALP_AA1G277100, AALP_AA3G348800, AALP_AA3G063600, AALP_AA6G185600, AALP_AA5G188600, AALP_AA7G001500, AALP_AA2G200400, AALP_AA1G098300, AALP_AA8G047200, AALP_AA8G425300, AALP_AA1G232800, AALP_AA5G279700, AALP_AA2G048200, AALP_AA8G500700, AALP_AA2G177500, AALP_AA8G029400, AALP_AA1G154100, AALP_AA3G280600, AALP_AA5G200500, AALP_AA5G031100, AALP_AA6G278500, AALP_AA3G066600,
AALP_AA5G098300, AALP_AA4G130700, AALP_AA4G246900, AALP_AA3G064200, AALP_AA3G093100, AALP_AA3G249900, AALP_AA3G341800, AALP_AA7G034300, AALP_AA2G054100, AALP_AA3G357000, AALP_AA8G472200, AALP_AA1G076800, AALP_AA1G044300, AALP_AA5G038800, AALP_AA6G100900, AALP_AA3G209700, AALP_AA8G445900, AALP_AA5G089100, AALP_AA1G069900, AALP_AA1G195500, AALP_AA8G400500, AALP_AA3G157100, AALP_AA4G253100, AALP_AA3G252600, AALP_AA8G503500,
AALP_AA7G041200, AALP_AA3G009000, AALP_AAs50386U000200, AALP_AA7G063500, AALP_AA5G152500, AALP_AA4G247000, AALP_AA4G015000, AALP_AA6G030600, AALP_AA5G268900, AALP_AA4G178800, AALP_AA6G275300, AALP_AA5G239300, AALP_AA8G508800, AALP_AA4G154700, AALP_AA8G409100, AALP_AA4G152000, AALP_AA2G166600, AALP_AA4G043100, AALP_AA1G108100, AALP_AA8G046100, AALP_AA3G009100, AALP_AA2G237000, MOCS3, AALP_AA8G045700, AALP_AA2G148600,
AALP_AA2G092000, AALP_AA2G047700, AALP_AA3G195100, AALP_AA6G192900, AALP_AA1G271400, AALP_AA3G140400, AALP_AA8G309500, AALP_AA1G210800, AALP_AA8G388000, AALP_AA3G054200, AALP_AA8G454900, AALP_AA3G225900, AALP_AA5G166600, AALP_AA2G095100, AALP_AA5G196900, AALP_AA1G259100, AALP_AA8G423100, AALP_AA6G329900, AALP_AAs61025U000100, AALP_AA4G180600, AALP_AA4G095900, AALP_AA3G298800, AALP_AA6G205700, AALP_AA7G239900, AALP_AA8G090900,
AALP_AA5G058700, AALP_AAs67696U000200, AALP_AA8G309400, AALP_AA7G094400, AALP_AA5G259100

Regulon: AALP_AA8G305900 targets
